Acetyl-CoA biosynthesis in Tsukamurella sputi

Class: Metabolic intermediate biosynthesis. Proteins placed by automatic annotation (unreviewed entries).

Sub-pathway: acetyl-CoA from acetate
Step 1 of 2: acetate kinase (EC 2.7.2.1). Genes: ackA (FK268_11895, A0A5C5RQC2)
  acetate + ATP = acetyl phosphate + ADP [RHEA:11352]
Step 2 of 2: phosphate acetyltransferase (EC 2.3.1.8). Genes: FK268_11890 (A0A5C5RNC0)
  acetyl-CoA + phosphate = acetyl phosphate + CoA [RHEA:19521]
